Other types of O-glycan biosynthesis - Trachypithecus francoisi (Francois's langur)
KEGG pathway tfn00514
Organism: Trachypithecus francoisi (Francois's langur) (Eukaryotes > Animals > Mammals > Primates)
Derived from the reference map by orthology, which does not show that the pathway is active here.
Class: Metabolism > Glycan biosynthesis and metabolism

[Reactions]
  UDP-alpha-D-galactose + Procollagen 5-hydroxy-L-lysine <=> UDP + 5-(D-Galactosyloxy)-L-lysine-procollagen (R03380, EC 2.4.1.50). Catalysed by collagen beta-1,O-galactosyltransferase: COLGALT2 (117074653), COLGALT1 (117076466); lysyl hydroxylase/galactosyltransferase/glucosyltransferase: PLOD3 (117072346).
  UDP-glucose + 5-(D-Galactosyloxy)-L-lysine-procollagen <=> UDP + 1,2-D-Glucosyl-5-D-(galactosyloxy)-L-lysine-procollagen (R04491, EC 2.4.1.66). Catalysed by lysyl hydroxylase/galactosyltransferase/glucosyltransferase: PLOD3.
  UDP-N-acetyl-D-galactosamine + [Protein]-L-serine <=> UDP + Tn antigen (R05907, EC 2.4.1.41). Catalysed by polypeptide N-acetylgalactosaminyltransferase: GALNT14 (117062508), GALNT1 (117063981), GALNT10 (117065636), GALNT16 (117069410), GALNT11 (117072011), GALNT17 (117072893), GALNTL5 (117073005), GALNT2 (117076160), GALNT18 (117080169), GALNT15 (117084211), GALNTL6 (117086122), GALNT7 (117086130), GALNT9 (117089158), GALNT4 (117089646), GALNT6 (117090109), GALNT8 (117090664), GALNT3 (117094918), GALNT5 (117094985), GALNT13 (117094991), GALNT12 (117098931).
  UDP-D-galactose + Tn antigen <=> UDP + Thomsen-Friedenreich antigen (R05908, EC 2.4.1.122). Catalysed by glycoprotein-N-acetylgalactosamine 3-beta-galactosyltransferase: C1GALT1 (117073715); C1GALT1-specific chaperone 1: C1GALT1C1L (117062394), C1GALT1C1 (117077570).
  Dolichyl phosphate D-mannose + [Protein]-L-serine <=> Dolichyl phosphate + G13027 (R07620, EC 2.4.1.109). Catalysed by dolichyl-phosphate-mannose-protein mannosyltransferase: POMT2 (117069265), POMT1 (117073438).
  UDP-D-xylose + G13051 <=> UDP + G03532 (R09290, EC 2.4.2.42). Catalysed by UDP-D-xylose:beta-D-glucoside alpha-1,3-D-xylosyltransferase: GXYLT2 (117083143), GXYLT1 (117090274).
  GDP-L-fucose + [Protein]-L-serine <=> GDP + G13052 (R09295, EC 2.4.1.221). Catalysed by peptide-O-fucosyltransferase: POFUT1 (117068632), POFUT2 (117095865).
  UDP-N-acetyl-D-glucosamine + G13052 <=> UDP + G13053 (R09296, EC 2.4.1.222). Catalysed by fringe: RFNG (117066370), MFNG (117070066), LFNG (117072008).
  CMP-N-acetylneuraminate + G13054 <=> CMP + G05914 (R09297, EC 2.4.3.6). Catalysed by N-acetyllactosaminide alpha-2,3-sialyltransferase (sialyltransferase 6): ST3GAL3 (117092726).
  CMP-N-acetylneuraminate + G13054 <=> CMP + G10982 (R09298, EC 2.4.3.1). Catalysed by beta-galactoside alpha-2,6-sialyltransferase (sialyltransferase 1): ST6GAL1 (117084352); beta-galactoside alpha-2,6-sialyltransferase (sialyltransferase 2): ST6GAL2 (117062254).
  UDP-D-galactose + G13053 <=> UDP + G13054 (R09299, EC 2.4.1.-). Catalysed by beta-1,4-galactosyltransferase 1: B4GALT1 (117069449); beta-1,4-galactosyltransferase 2: B4GALT2 (117092715); beta-1,4-galactosyltransferase 3: B4GALT3 (117074758), 117075850.
  UDP-N-acetyl-D-glucosamine + [Protein]-L-serine <=> UDP + G12573 (R09304, EC 2.4.1.255). Catalysed by protein O-GlcNAc transferase: OGT (117077238); EGF domain-specific O-GlcNAc transferase: EOGT (117083114).
  UDP-D-glucose + [Protein]-L-serine <=> UDP + G13051 (R09315, EC 2.4.1.376). Catalysed by EGF-domain serine glucosyl/xylosyltransferase: POGLUT1 (117083471).
  UDP-D-glucose + G13052 <=> UDP + G10981 (R09316, EC 2.4.1.-). Catalysed by UDP-glucose:O-linked fucose beta-1,3-glucosyltransferase: B3GLCT (117097711).
  UDP-D-xylose + G03532 <=> UDP + G10913 (R12637, EC 2.4.2.62). Catalysed by xylosyl alpha-1,3-xylosyltransferase: XXYLT1 (117084423).

[Other genes on the map]
  POFUT3 (117094630): alpha-(1,3)-fucosyltransferase 10 isoform X1 [K09669; EC 2.4.1.221]
  POFUT4 (117082643): alpha-(1,3)-fucosyltransferase 11 isoform X1 [K11257; EC 2.4.1.221]
